L-cysteine biosynthesis in Halomonas salipaludis

Class: Amino-acid biosynthesis. Proteins placed by automatic annotation (unreviewed entries).

Sub-pathway: L-cysteine from L-serine
Step 2 of 2: cysteine synthase (EC 2.5.1.47). Genes: CK498_17700 (A0A2A2ETS3)
  O-acetyl-L-serine + hydrogen sulfide = L-cysteine + acetate [RHEA:14829]
